Glycolate biosynthesis in Bradyrhizobium jicamae

Class: Organic acid metabolism. Proteins placed by automatic annotation (unreviewed entries).

Sub-pathway: glycolate from 2-phosphoglycolate
Step 1 of 1: phosphoglycolate phosphatase (EC 3.1.3.18). Genes: CQ12_09435 (A0A0R3M5X8)
  2-phosphoglycolate + H2O = glycolate + phosphate [RHEA:14369]
